One subsystem of EMBL GEMs Oceanicola litoreus DSM 29440, a genome-scale metabolic model of Oceanicola litoreus DSM 29440: 11 reactions and 9 genes.
The model file names no subsystems; reactions are grouped by the subsystem or pathway that their identifiers have in BiGG, VMH, KEGG or MetaCyc, so a group may be only a fragment of its pathway.

1. 3-deoxy -D-manno-octulosonic -acid 8-phosphate synthase, EC 2.5.1.55
   D-Arabinose 5-phosphate + H2O + Phosphoenolpyruvate → 3-Deoxy-D-manno-octulosonate 8-phosphate + Phosphate  (cytosol)
   Genes: WP_074256297.1

2. 3-deoxy-manno-octulosonate-8-phosphatase, EC 3.1.3.45
   H2O + 3-Deoxy-D-manno-octulosonate 8-phosphate → 3-Deoxy-D-manno-2-octulosonate + Phosphate  (cytosol)

3. 3-deoxy-manno-octulosonate cytidylyltransferase, EC 2.7.7.38
   CTP + 3-Deoxy-D-manno-2-octulosonate → CMP-3-deoxy-D-manno-octulosonate + Diphosphate  (cytosol)
   Genes: WP_074257286.1

4. 3-deoxy-D-manno-octulosonic acid transferase, EC 2.4.99.12
   CMP-3-deoxy-D-manno-octulosonate + 2,3,2'3'-Tetrakis(beta-hydroxymyristoyl)-D-glucosaminyl-1,6-beta-D-glucosamine 1,4'-bisphosphate → CMP + H+ + KDO-lipid IV(A)  (cytosol)
   Genes: WP_074257558.1

5. 3-deoxy-D-manno-octulosonic acid transferase, EC 2.4.99.13
   CMP-3-deoxy-D-manno-octulosonate + KDO-lipid IV(A) → CMP + H+ + KDO(2)-lipid IV(A)  (cytosol)
   Genes: WP_074257558.1

6. UDP-N-acetylglucosamine acyltransferase, EC 2.3.1.129
   (R)-3-Hydroxytetradecanoyl-[acyl-carrier protein] + UDP-N-acetyl-D-glucosamine ⇌ Acyl carrier protein + UDP-3-O-(3-hydroxytetradecanoyl)-N-acetylglucosamine  (cytosol)
   Genes: WP_074255493.1 or (WP_074255369.1 and WP_074255493.1)

7. UDP-3-O-acetylglucosamine deacetylase, EC 3.5.1.108
   H2O + UDP-3-O-(3-hydroxytetradecanoyl)-N-acetylglucosamine → Acetate + UDP-3-O-(3-hydroxytetradecanoyl)-D-glucosamine  (cytosol)
   Genes: WP_074257592.1

8. UDP-3-O-(3-hydroxymyristoyl)glucosamine acyltransferase, EC 2.3.1.191
   (R)-3-Hydroxytetradecanoyl-[acyl-carrier protein] + UDP-3-O-(3-hydroxytetradecanoyl)-D-glucosamine → Acyl carrier protein + H+ + UDP-2,3-bis(3-hydroxytetradecanoyl)glucosamine  (cytosol)
   Genes: WP_074255442.1

9. Lipid A disaccaride synthase, EC 2.4.1.182
   2,3-Bis(3-hydroxytetradecanoyl)-beta-D-glucosaminyl 1-phosphate + UDP-2,3-bis(3-hydroxytetradecanoyl)glucosamine → H+ + Lipid A Disaccharide + UDP  (cytosol)
   Genes: WP_074255495.1

10. Tetraacyldisaccharide 4'kinase, EC 2.7.1.130
   ATP + Lipid A Disaccharide → ADP + H+ + 2,3,2'3'-Tetrakis(beta-hydroxymyristoyl)-D-glucosaminyl-1,6-beta-D-glucosamine 1,4'-bisphosphate  (cytosol)
   Genes: WP_074257367.1

11. UDP-sugar hydrolase, EC 3.6.1.54
   H2O + UDP-2,3-bis(3-hydroxytetradecanoyl)glucosamine → 2 H+ + 2,3-Bis(3-hydroxytetradecanoyl)-beta-D-glucosaminyl 1-phosphate + UMP  (cytosol)

Genes: WP_074257286.1, WP_074256297.1, WP_074255495.1, WP_074257558.1, WP_074257367.1, WP_074255442.1, WP_074255493.1, WP_074255369.1, WP_074257592.1

Subsystem: Lipopolysaccharide Biosynthesis / Recycling